Lipoprotein biosynthesis (N-acyl transfer) in Bordetella petrii DSM 12804

Class: Protein modification. Proteins placed by automatic annotation (unreviewed entries).

Member: apolipoprotein N-acyltransferase (EC 2.3.1.269). Genes: lnt (Bpet3658, A9I006)
  N-terminal S-1,2-diacyl-sn-glyceryl-L-cysteinyl-[lipoprotein] + a glycerophospholipid = N-acyl-S-1,2-diacyl-sn-glyceryl-L-cysteinyl-[lipoprotein] + a 2-acyl-sn-glycero-3-phospholipid + H(+) [RHEA:48228]
